L-threonine biosynthesis in Thermosipho japonicus

Class: Amino-acid biosynthesis. Proteins placed by automatic annotation (unreviewed entries).

Sub-pathway: L-threonine from L-aspartate
Step 1 of 5: aspartate kinase (EC 2.7.2.4). Genes: HNP65_001688 (A0A841GPR5)
  L-aspartate + ATP = 4-phospho-L-aspartate + ADP [RHEA:23776]
